Organism: Carpinus fangiana
Source: MapMan bin assignment (PLAZA 5.0)

Genes assigned to this bin (5):
Cfa005927, Cfa005928, Cfa005929, Cfa005930, Cfa020097

MapMan bin: Nutrient uptake > phosphorus assimilation > phosphate homeostasis > E3 ubiquitin ligase (NLA)
Identifier: 25.3.3.2
Parent bin: Nutrient uptake > phosphorus assimilation > phosphate homeostasis
